Siroheme biosynthesis in Aureobasidium pullulans EXF-150

Class: Porphyrin-containing compound metabolism. Proteins placed by automatic annotation (unreviewed entries).

Sub-pathway: precorrin-2 from uroporphyrinogen III
Step 1 of 1: uroporphyrinogen-III C-methyltransferase (EC 2.1.1.107); precorrin-2 dehydrogenase (EC 1.3.1.76). Genes: M438DRAFT_292269 (A0A074XNW0)
  uroporphyrinogen III + 2 S-adenosyl-L-methionine = precorrin-2 + 2 S-adenosyl-L-homocysteine + H(+) [RHEA:32459]
  precorrin-2 + NAD(+) = sirohydrochlorin + NADH + 2 H(+) [RHEA:15613]

Sub-pathway: sirohydrochlorin from precorrin-2
Step 1 of 1: precorrin-2 dehydrogenase (EC 1.3.1.76). Genes: M438DRAFT_315430 (A0A074YIJ5)
  precorrin-2 + NAD(+) = sirohydrochlorin + NADH + 2 H(+) [RHEA:15613]
